# ABC transporters - Niabella yanshanensis
KEGG pathway nyn02010
Organism: Niabella yanshanensis (Prokaryotes > Bacteria > Bacteroidota > Niabella)
The steps and any description are KEGG's general ones. This genome's genes are matched to them by orthology.
Class: Environmental Information Processing > Membrane transport

[Interactions and regulation (reference wiring, genes placed by orthology)]
- Molybdate is linked to U0035_18185 [modF] (relation type not given).
- Lipoprotein is linked to the complex of U0035_03960 [lolD] + U0035_10375 [lolC_E_F]/U0035_16630 [lolC_E_F] (relation type not given).
- Lipopolysaccharide is linked to the complex of lptB + U0035_07165 [lptG] (relation type not given).
- Heme is linked to the complex of U0035_11345 [ccmA] + U0035_06460 [ccmB] + U0035_06465 [ccmC] (relation type not given).
- Phospholipid is linked to the complex of U0035_08145 [mlaF] + U0035_08140 [mlaE] + U0035_21985 [mlaD] (relation type not given).
- AI-2/D-Ribose/D-Xylose is linked to the complex of U0035_03610 [rbsA] + rbsC + U0035_03620 [rbsB] (relation type not given).

[Genes]
- U0035_18185: ATP-binding cassette domain-containing protein [K05776]
- U0035_21985: MlaD family protein [K02067]
- U0035_08140: ABC transporter permease [K02066]
- U0035_08145: ATP-binding cassette domain-containing protein [K02065]
- U0035_03620: D-ribose ABC transporter substrate-binding protein [K10439]
- rbsC (U0035_03605): ribose ABC transporter permease [K10440]
- U0035_03610: sugar ABC transporter ATP-binding protein [K10441; EC 7.5.2.7]
- U0035_11230: ABC transporter permease [K20461]
- U0035_11235: ABC transporter ATP-binding protein [K20459]
- U0035_10375: FtsX-like permease family protein [K09808]
- U0035_16630: FtsX-like permease family protein [K09808]
- U0035_03960: ABC transporter ATP-binding protein [K09810; EC 7.6.2.-]
- U0035_06465: ABC transporter permease [K02195]
- U0035_06460: heme exporter protein CcmB [K02194]
- U0035_11345: ATP-binding cassette domain-containing protein [K02193; EC 7.6.2.5]
- U0035_07165: LptF/LptG family permease [K11720]
- lptB (U0035_14640): LPS export ABC transporter ATP-binding protein [K06861; EC 7.5.2.5]
- U0035_08785: ABC transporter permease subunit [K19341]
- U0035_08790: ABC transporter ATP-binding protein [K19340]
- U0035_11810: permease-like cell division protein FtsX [K09811]
- U0035_02975: ATP-binding cassette domain-containing protein [K09812]
- U0035_15270: ABC transporter ATP-binding protein [K11085; EC 7.5.2.6]
- U0035_22465: ABC transporter ATP-binding protein [K18889]
- U0035_10680: ABC transporter ATP-binding protein [K18890]
- U0035_17560: peptidase domain-containing ABC transporter [K20344]
- U0035_20745: peptidase domain-containing ABC transporter [K20344]
